Pathway: Galactose metabolism - Thermohahella caldifontis
KEGG pathway tcd00052
Organism: Thermohahella caldifontis (Prokaryotes > Bacteria > other Gammaproteobacteria > Thermohahella)
Genes are placed on KEGG's reference pathway by orthology. The organism may not use every step.
Only part of this genome's gene assignments is listed here.
Class: Metabolism > Carbohydrate metabolism

## Reactions
  UDP-alpha-D-galactose <=> UDP-glucose. UDP-glucose <=> UDP-alpha-D-galactose (R00291, EC 5.1.3.2). Catalysed by UDP-glucose 4-epimerase: galE (AAIA72_01240).
  D-Glucose 1-phosphate <=> UDP-glucose. UTP + D-Glucose 1-phosphate <=> Diphosphate + UDP-glucose (R00289, EC 2.7.7.9). Catalysed by UTP--glucose-1-phosphate uridylyltransferase: galU (AAIA72_05050).
